Pathway: Homologous recombination - Finegoldia magna
KEGG pathway fma03440
Organism: Finegoldia magna (Prokaryotes > Bacteria > other Bacillota > Finegoldia)
Derived from the reference map by orthology, which does not show that the pathway is active here.
Class: Genetic Information Processing > Replication and repair

Homologous recombination (HR) is essential for the accurate repair of DNA double-strand breaks (DSBs), potentially lethal lesions. HR takes place in the late S-G2 phase of the cell cycle and involves the generation of a single-stranded region of DNA, followed by strand invasion, formation of a Holliday junction, DNA synthesis using the intact strand as a template, branch migration and resolution. It is investigated that RecA/Rad51 family proteins play a central role. The breast cancer susceptibility protein Brca2 and the RecQ helicase BLM (Bloom syndrome mutated) are tumor suppressors that maintain genome integrity, at least in part, through HR.

## Genes
  FMG_0811: single-strand DNA-specific exonuclease [K07462; EC 3.1.-.-]
  FMG_1140: phage-related single-strand DNA-binding protein [K03111]
  FMG_P0012: single-strand binding protein [K03111]
  FMG_P0029: single-strand binding protein [K03111]
  FMG_P0064: single-strand binding protein [K03111]
  FMG_0004: DNA replication and repair protein [K03629]
  FMG_0514: recombination protein [K06187]
  FMG_0757: recombinase [K03553]
  FMG_0343: DNA polymerase I [K02335; EC 2.7.7.7]
  FMG_0816: holliday junction DNA helicase [K03550]
  FMG_0815: holliday junction DNA helicase [K03551; EC 5.6.2.4]
  FMG_0817: crossover junction endodeoxyribonuclease [K01159; EC 3.1.21.10]
  FMG_0675: ATP-dependent helicase [K03655; EC 5.6.2.4]
  FMG_1499: ATP-dependent exodeoxyribonuclease alpha subunit [K03581; EC 3.1.11.5]
  FMG_1003: DNA polymerase III alpha subunit [K02337; EC 2.7.7.7]
  FMG_0731: DNA polymerase III alpha subunit [K03763; EC 2.7.7.7]
  FMG_0002: DNA polymerase III beta subunit [K02338; EC 2.7.7.7]
  FMG_0512: DNA polymerase III subunits gamma and tau [K02343; EC 2.7.7.7]
  FMG_0787: putative DNA polymerase III delta subunit [K02340; EC 2.7.7.7]
  FMG_1126: putative DNA polymerase III delta subunit [K02341; EC 2.7.7.7]
  FMG_0660: primosomal protein N [K04066; EC 5.6.2.4]
